1-deoxy-D-xylulose 5-phosphate biosynthesis in Sphingomonas oleivorans

Class: Metabolic intermediate biosynthesis. Proteins placed by automatic annotation (unreviewed entries).

Sub-pathway: 1-deoxy-D-xylulose 5-phosphate from D-glyceraldehyde 3-phosphate and pyruvate
Step 1 of 1: 1-deoxy-D-xylulose-5-phosphate synthase (EC 2.2.1.7). Genes: dxs (CLG96_08695, A0A2T5FY97)
  D-glyceraldehyde 3-phosphate + pyruvate + H(+) = 1-deoxy-D-xylulose 5-phosphate + CO2 [RHEA:12605]
